Organism: Parahoeflea olei. Proteins placed by automatic annotation (unreviewed entries).

Member: magnesium chelatase (EC 6.6.1.1). Genes: AWJ14_18610 (A0A1C1YYG4)
  protoporphyrin IX + Mg(2+) + ATP + H2O = Mg-protoporphyrin IX + ADP + phosphate + 3 H(+) [RHEA:13961]
Other members. Genes: AWJ14_18545 (A0A1C1YY59), AWJ14_18550 (A0A1C1YYD6)

Pathway: bacteriochlorophyll biosynthesis (porphyrin-containing compound metabolism) in Parahoeflea olei.
